Clusters of the STRING functional association network
Organism: Oryza sativa Japonica Group
Each line gives the genes, then the name.

A0A0P0WME8, A0A0P0WMH7, A0A0P0WX55, A0A0P0X7M6, B7F4K3_ORYSJ, B7F9K3_ORYSJ, O22105_ORYSJ, Smt2-1, Q0DTR1_ORYSJ, Q10JX4_ORYSJ, Q10PK5_ORYSJ, Q10SX1_ORYSJ, Q2QLQ4_ORYSJ, GL1-11, ACBSY_ORYSJ, Q5ZCK9_ORYSJ, Q69IL0_ORYSJ, GL1-8, Q6Z368_ORYSJ, Q6ZHP8_ORYSJ, Q7Y0G4_ORYSJ, GL1-10, P0436E04.5 -> Steroid biosynthesis
A0A0P0WME8, A0A0P0WMH7, A0A0P0WX55, A0A0P0X7M6, B7F9K3_ORYSJ, O22105_ORYSJ, Q0DTR1_ORYSJ, Q10JX4_ORYSJ, Q10PK5_ORYSJ, Q10SX1_ORYSJ, Q2QLQ4_ORYSJ, ACBSY_ORYSJ, Q69IL0_ORYSJ, GL1-8, Q6Z368_ORYSJ, Q6ZHP8_ORYSJ, Q7Y0G4_ORYSJ, GL1-10 -> Steroid biosynthesis, and PFTB repeat
A0A0P0WME8, B7F9K3_ORYSJ, O22105_ORYSJ, Q0DTR1_ORYSJ, Q10JX4_ORYSJ, Q2QLQ4_ORYSJ, Q69IL0_ORYSJ, GL1-8, Q6Z368_ORYSJ, Q7Y0G4_ORYSJ, GL1-10 -> Mixed, incl. 3-beta-hydroxysteroid dehydrogenase/C4-decarboxylase activity, and Squalene synthase-like
O22105_ORYSJ, Q0DTR1_ORYSJ, Q10JX4_ORYSJ, Q69IL0_ORYSJ, Q6Z368_ORYSJ, GL1-10 -> Squalene synthase-like, and 3-beta-hydroxysteroid dehydrogenase/C4-decarboxylase activity
A0A0P0WME8, B7F9K3_ORYSJ, Q2QLQ4_ORYSJ, GL1-8, Q7Y0G4_ORYSJ -> Mixed, incl. Sterol reductase, conserved site, and 4-alpha-methyl-delta7-sterol oxidation
A0A0P0WX55, A0A0P0X7M6, Q10PK5_ORYSJ, Q10SX1_ORYSJ, Q6ZHP8_ORYSJ -> Mixed, incl. Squalene epoxidase, and PFTB repeat
B7F4K3_ORYSJ, Smt2-1, GL1-11, Q5ZCK9_ORYSJ, P0436E04.5 -> Cholesterol biosynthesis via desmosterol, and delta14-sterol reductase activity
B9G225_ORYSJ, Q0IXV0_ORYSJ, Q6K4V9_ORYSJ, Q6ZIA4_ORYSJ, Q7F959_ORYSJ -> Lipase, eukaryotic, and Sterol reductase, conserved site
A0A0N7KQV8, A0A0P0V359, A0A0P0VJA4, A0A0P0WJA6, B9G3V1_ORYSJ, CYP734A6, C7J8H0_ORYSJ, Q0DDX8_ORYSJ, CYP90A3, CYP90A4, CYP90B2, Q5ZE52_ORYSJ, Q67TM1_ORYSJ, Q67WH9_ORYSJ, Q69P73_ORYSJ, CYP734A4, CYP724B1, CYP734A2, CYP85A1, CYP734A5, Q8LQ34_ORYSJ, CYP90D2, CYP72A18 -> Brassinosteroid biosynthesis
A0A0P0VJA4, B9G3V1_ORYSJ, CYP734A6, Q67TM1_ORYSJ, Q69P73_ORYSJ, CYP734A4, CYP734A2, CYP85A1, CYP734A5, CYP72A18 -> Brassinosteroid biosynthesis
A0A0P0VJA4, B9G3V1_ORYSJ, CYP734A6, CYP85A1, CYP734A5 -> Brassinosteroid biosynthesis
A0A0P0WJA6, CYP90A3, CYP90B2, CYP724B1, Q8LQ34_ORYSJ, CYP90D2 -> Brassinosteroid biosynthesis
A0A0P0V4Z5, A0A0P0V9R1, A0A0P0VIT4, A0A0P0VM80, A0A0P0XCT7, A0A0P0Y086, PAL, 4CL1, ZB8, Q0JMM4_ORYSJ, 4CL2, Q53MM5_ORYSJ, HCT4, PHT2, OsC4HL, 4CL4, Q69QR4_ORYSJ, 4CLL7, COA26, 4CL3, Q6H817_ORYSJ, Q6K3G2_ORYSJ, Q6K6Q1_ORYSJ, Q6K7B1_ORYSJ, CCR1, Q6Z1M5_ORYSJ, Q6Z9E7_ORYSJ, 4CLL5, Q7X720_ORYSJ, Q7XMR1_ORYSJ, AHT1, OJ1001_C01.122, Q9AQV6_ORYSJ, ROMT-15, COA1 -> Mixed, incl. Phenylpropanoid metabolism, and cinnamoyl-CoA reductase activity
A0A0P0V9R1, A0A0P0XCT7, PAL, 4CL1, ZB8, 4CL2, OsC4HL, 4CL4, 4CL3, Q6H817_ORYSJ, Q6K6Q1_ORYSJ, Q6K7B1_ORYSJ, CCR1, Q6Z9E7_ORYSJ, Q7X720_ORYSJ, COA1 -> Phenylpropanoid metabolism, and Trans-cinnamate 4-monooxygenase activity
A0A0P0XCT7, PAL, 4CL1, 4CL2, OsC4HL, 4CL3, Q6H817_ORYSJ, Q6K6Q1_ORYSJ, Q6K7B1_ORYSJ, Q6Z9E7_ORYSJ, COA1 -> Mixed, incl. Phenylpropanoid metabolism, and Trans-cinnamate 4-monooxygenase activity
4CL2, OsC4HL, 4CL3, Q6H817_ORYSJ, Q6K6Q1_ORYSJ, COA1 -> Phenylpropanoid metabolism, and Trans-cinnamate 4-monooxygenase activity
A0A0P0V4Z5, A0A0P0VIT4, A0A0P0Y086, Q0JMM4_ORYSJ, Q53MM5_ORYSJ, HCT4, PHT2, Q69QR4_ORYSJ, COA26, Q6Z1M5_ORYSJ, 4CLL5, Q7XMR1_ORYSJ, AHT1, OJ1001_C01.122, ROMT-15 -> Mixed, incl. Neurotransmitter clearance, and Chalcone and stilbene synthases, N-terminal domain
A0A0P0VIT4, A0A0P0Y086, Q53MM5_ORYSJ, HCT4, COA26, Q6Z1M5_ORYSJ, 4CLL5, AHT1, OJ1001_C01.122, ROMT-15 -> Mixed, incl. Neurotransmitter clearance, and 4-coumarate-CoA ligase activity
A0A0P0Y086, Q53MM5_ORYSJ, HCT4, COA26, AHT1 -> Mixed, incl. Neurotransmitter clearance, and 4-coumarate-CoA ligase activity
A0A0N7KCU7, A0A0P0V6T5, A0A0P0VA40, A0A0P0VG76, A0A0P0WLL3, A0A0P0XT35, Q0DH37_ORYSJ, 4CLL1, NOMT_ORYSJ, HCT1, Q0JN90_ORYSJ, Q2QUI2_ORYSJ, 4CLL2, Q33B71_ORYSJ, PHT1, Q69P55_ORYSJ, HCT2, 4CLL3, Q6ZBI7_ORYSJ, Q7XXD3_ORYSJ, COMTL2, 4CLL9, 4CLL6, Q9FE44_ORYSJ -> Mixed, incl. Acyl chain remodeling of DAG and TAG, and 4-coumarate-CoA ligase activity
A0A0P0V6T5, A0A0P0VA40, A0A0P0VG76, A0A0P0WLL3, Q0DH37_ORYSJ, 4CLL1, NOMT_ORYSJ, HCT1, Q0JN90_ORYSJ, Q2QUI2_ORYSJ, Q33B71_ORYSJ, Q69P55_ORYSJ, HCT2, 4CLL3, Q7XXD3_ORYSJ, COMTL2, 4CLL9, 4CLL6 -> Acyl chain remodeling of DAG and TAG, and 4-coumarate-CoA ligase activity
A0A0P0V6T5, A0A0P0VG76, Q0DH37_ORYSJ, 4CLL1, NOMT_ORYSJ, HCT1, Q0JN90_ORYSJ, Q2QUI2_ORYSJ, Q33B71_ORYSJ, Q69P55_ORYSJ, HCT2, 4CLL3 -> Mixed, incl. Acyl chain remodeling of DAG and TAG, and Positive regulation of flavonoid biosynthetic process
A0A0P0V6T5, A0A0P0VG76, Q0DH37_ORYSJ, 4CLL1, HCT1, Q2QUI2_ORYSJ, HCT2 -> Acyl chain remodeling of DAG and TAG, and Positive regulation of flavonoid biosynthetic process
A0A0P0WEU1, Q0D842_ORYSJ, Q0DAD0_ORYSJ, Q0J0G8_ORYSJ, TUBB3, Q6ATR5_ORYSJ -> Mixed, incl. MIRO domain, and Centriole
A0A0N7KCU7, A0A0P0XT35, 4CLL2, PHT1, Q9FE44_ORYSJ -> Mixed, incl. Serine aminopeptidase, S33, and Positive regulation of flavonoid biosynthetic process
A0A0P0V5N7, A0A0P0VYL2, A0A0P0WP82, A0A0P0WU30, A0A0P0X895, B9FEC8_ORYSJ, CYP93G1, Q2QYK6_ORYSJ, CHS1, Q2RBC7_ORYSJ, lar, CYP93G2, ANS2, Q69WX6_ORYSJ, Q6Z306_ORYSJ, Q6ZF65_ORYSJ, CYP75B3, F3H-1, CHI, CHS2, CYP75B4, ANS1 -> Mixed, incl. Flavonoid biosynthesis, and Chalcone--flavonone isomerase 3-like
A0A0P0V5N7, A0A0P0WP82, B9FEC8_ORYSJ, CYP93G1, Q2QYK6_ORYSJ, CHS1, Q2RBC7_ORYSJ, CYP93G2, CYP75B3, F3H-1, CHI, CHS2, CYP75B4 -> Flavonoid biosynthesis, and Chalcone--flavonone isomerase 3-like
A0A0P0V5N7, CYP75B3, F3H-1, CHI, CYP75B4 -> Flavonoid 3-monooxygenase activity, and Chalcone isomerase activity
A0A0P0VYL2, A0A0P0WU30, ANS2, Q6Z306_ORYSJ, Q6ZF65_ORYSJ -> Anthocyanidin 3-O-glucosyltransferase activity, and Leucocyanidin oxygenase activity
A0A0P0VZB6, A0A0P0W704, Q0JF25_ORYSJ, Q10HZ6_ORYSJ, Q2QPY6_ORYSJ -> Response to insect, and Cyanoamino acid metabolism
A0A0N7KJJ5, A0A0P0VCC3, A0A0P0VLE3, A0A0P0XDQ5, A0A0P0Y2T0, B7FAF1_ORYSJ, B9G8K7_ORYSJ, C7J0T2_ORYSJ, Q0JB40_ORYSJ, Q0JDF4_ORYSJ, Q5N7U6_ORYSJ, Q653Y4_ORYSJ, Q658G9_ORYSJ, Q6ESH0_ORYSJ, Q6K4D7_ORYSJ, Q6Z290_ORYSJ, Q7G231_ORYSJ, Q7G234_ORYSJ, Q7XSQ8_ORYSJ, Q8S7S6_ORYSJ, Q8S7V0_ORYSJ, Q8W372_ORYSJ -> Cutin, suberine and wax biosynthesis
A0A0N7KJJ5, A0A0P0XDQ5, A0A0P0Y2T0, C7J0T2_ORYSJ, Q0JB40_ORYSJ, Q0JDF4_ORYSJ, Q5N7U6_ORYSJ, Q653Y4_ORYSJ, Q658G9_ORYSJ, Q6ESH0_ORYSJ, Q6K4D7_ORYSJ, Q6Z290_ORYSJ, Q7G231_ORYSJ, Q7XSQ8_ORYSJ, Q8S7V0_ORYSJ, Q8W372_ORYSJ -> Mixed, incl. Sporopollenin biosynthetic process, and Alkane 1-monooxygenase activity
A0A0P0Y2T0, Q0JDF4_ORYSJ, Q5N7U6_ORYSJ, Q653Y4_ORYSJ, Q6ESH0_ORYSJ, Q6K4D7_ORYSJ, Q6Z290_ORYSJ, Q7XSQ8_ORYSJ, Q8S7V0_ORYSJ, Q8W372_ORYSJ -> Mixed, incl. Alkane 1-monooxygenase activity, and Fatty acid omega-oxidation
Q0JDF4_ORYSJ, Q5N7U6_ORYSJ, Q6K4D7_ORYSJ, Q6Z290_ORYSJ, Q7XSQ8_ORYSJ -> Fatty acid omega-oxidation, and Aromatase activity
Q0DNL1_ORYSJ, Q0IT79_ORYSJ, Q0IWT8_ORYSJ, Q0JFD1_ORYSJ, Q5NBT7_ORYSJ -> Mixed, incl. Chromatin SPT2, and Plant myosin class VIII, motor domain
A0A0P0W7F3, A0A0P0WY46, A0A0P0X6Q2, A0A0P0XTH1, A0A0P0Y2B2, CYP71Z6, KSL6, CYP701A7, CYP701A8, KSL7, KSL4, CYP99A3, KSL10, Q338Z0_ORYSJ, CYP701A19, CYP701A9, CYP76M7, CYP76M8, CYP76M6, CYP707A6, Q7EZ52_ORYSJ, OsJ_13988, CYP99A2 -> Ent-kaurene oxidase activity, and Diterpenoid biosynthesis
A0A0P0WY46, A0A0P0X6Q2, A0A0P0XTH1, CYP701A8, Q338Z0_ORYSJ, CYP701A19, CYP701A9, CYP76M6, CYP707A6, Q7EZ52_ORYSJ -> Ent-kaurene oxidase activity, and Ent-kaurenoate oxidase activity
Q338Z0_ORYSJ, CYP701A19, CYP701A9, CYP707A6, Q7EZ52_ORYSJ -> Ent-kaurene oxidase activity, and Ent-kaurenoate oxidase activity
A0A0P0WY46, A0A0P0X6Q2, A0A0P0XTH1, CYP701A8, CYP76M6 -> Ent-kaurene oxidase activity, and 3alpha-hydroxy-ent-sandaracopimardiene 9-beta-monooxygenase activity
A0A0P0W7F3, CYP71Z6, KSL6, KSL7, KSL4, CYP99A3, KSL10, CYP76M7, CYP76M8, OsJ_13988, CYP99A2 -> Mixed, incl. ent-cassa-12,15-diene 11-hydroxylase activity, and ent-cassa-12,15-diene synthase activity
